Fructose and mannose metabolism - Halomonas litopenaei
KEGG pathway hlb00051
Organism: Halomonas litopenaei (Prokaryotes > Bacteria > other Gammaproteobacteria > Halomonas)
The steps and any description are KEGG's general ones. This genome's genes are matched to them by orthology.
Only part of this genome's gene assignments is listed here.
Class: Metabolism > Carbohydrate metabolism

## Reactions
L-Rhamnonate => 2-Dehydro-3-deoxy-L-rhamnonate. L-Rhamnonate <=> 2-Dehydro-3-deoxy-L-rhamnonate + H2O (R03774, EC 4.2.1.90). Catalysed by L-rhamnonate dehydratase: rhmD (ACS8MR_07090).
